KBase model GCF_001262075.1, a genome-scale metabolic model of Ottowia sp. oral taxon 894: subsystems with one or two reactions
The model file names no subsystems; reactions are grouped by the subsystem or pathway that their identifiers have in BiGG, VMH, KEGG or MetaCyc, so a group may be only a fragment of its pathway.

- H2O + Isochorismate → Pyruvate + 2,3-Dihydroxy-2,3-dihydrobenzoate in the cytosol. Isochorismate pyruvate-hydrolase (EC 3.3.2.1), encoded by ADJ79_RS03155.
Subsystem: Biosynthesis of siderophore group nonribosomal peptides

- NADP + (S)-3-Hydroxybutyryl-CoA ⇌ NADPH + H+ + Acetoacetyl-CoA in the cytosol. (S)-3-Hydroxybutanoyl-CoA:NADP+ oxidoreductase (EC 1.1.1.157), encoded by ADJ79_RS04555.
Subsystem: Benzoate degradation

- H2O + ATP + GTP + Sulfate ⇌ Phosphate + PPi + GDP + H+ + APS in the cytosol. Sulfate adenyltransferase, encoded by ADJ79_RS03365 and ADJ79_RS03360.
- H2S2O3 + O-Acetyl-L-serine + trdrd → Acetate + H+ + Sulfite + L-Cysteine + trdox in the cytosol. O3-acetyl-L-serine:thiosulfate 2-amino-2-carboxyethyltransferase (reducing, L-cysteine-forming) (EC 2.5.1.47, 2.5.1.49), encoded by ADJ79_RS06275.
Subsystem: Cysteine Metabolism

- H2O + LACT ⇌ D-Glucose + Galactose in the cytosol. Lactose galactohydrolase (EC 3.2.1.108, 3.2.1.23), encoded by ADJ79_RS01445.
Subsystem: Alternate Carbon Metabolism

- D-Arabinose5-phosphate ⇌ D-Ribulose5-phosphate in the cytosol. D-arabinose-5-phosphate aldose-ketose-isomerase (EC 5.3.1.13), encoded by ADJ79_RS04805.
Subsystem: superpathway of (Kdo)2-lipid A biosynthesis

- H2O + PPi → 2 Phosphate + H+ in the cytosol. diphosphate phosphohydrolase (EC 3.6.1.1), encoded by ADJ79_RS01855.
Subsystem: (aminomethyl)phosphonate degradation

- H2O [cytosol] → H2O [extracellular space]. H2Ot5, no gene assigned.
Subsystem: Transport, Vacuolar

- ATP + D-fructose-1-phosphate ⇌ ADP + H+ + D-fructose-1,6-bisphosphate in the cytosol. ATP:D-fructose-1-phosphate 6-phosphotransferase (EC 2.7.1.56), encoded by ADJ79_RS01225.
- D-mannose-6-phosphate ⇌ D-Mannose1-phosphate in the cytosol. D-Mannose 6-phosphate 1,6-phosphomutase (EC 5.4.2.8), encoded by ADJ79_RS11805.
Subsystem: Fructose and mannose metabolism

- L-Glutamate + L-3-Cyanoalanine ⇌ H2O + gamma-Glutamyl-beta-cyanoalanine in the cytosol. (5-Glutamyl)-peptide:amino-acid 5-glutamyltransferase (EC 2.3.2.2), encoded by ADJ79_RS11310.
Subsystem: Cyanoamino acid metabolism

- Isopentenyldiphosphate + all-trans-Hexaprenyl diphosphate → PPi + H+ + all-trans-Heptaprenyl diphosphate in the cytosol. trans-hexaprenyltranstransferase (EC 2.5.1.-, 2.5.1.30), encoded by ADJ79_RS09935.
Subsystem: Teichoic acid biosynthesis

- Glycerol-3-phosphate + strcoa → CoA + 1-octadecanoyl-sn-glycerol 3-phosphate in the cytosol. acyl-CoA:sn-glycerol-3-phosphate 1-O-acyltransferase (EC 2.3.1.15), encoded by ADJ79_RS08365 and ADJ79_RS10440.
Subsystem: superpathway of phospholipid biosynthesis I (bacteria)

- Sedoheptulose 1,7-bisphosphate ⇌ Glycerone-phosphate + D-Erythrose4-phosphate in the cytosol. Sedoheptulose 1,7-bisphosphate D-glyceraldehyde-3-phosphate-lyase (EC 4.1.2.-, 4.1.2.13), encoded by ADJ79_RS05800.
- D-fructose-6-phosphate + Glyceraldehyde3-phosphate ⇌ D-Xylulose5-phosphate + D-Erythrose4-phosphate in the cytosol. D-Fructose 6-phosphate:D-glyceraldehyde-3-phosphate glycolaldehyde transferase (EC 2.2.1.1), encoded by ADJ79_RS05295.
Subsystem: Carbon fixation in photosynthetic organisms

- ATP + NH3 + Undecaprenyl-diphospho-N-acetylmuramoyl-(N-acetylglucosamine)-L-alanyl-D-glutamyl-L-lysyl-D-alanyl-D-alanine → ADP + Phosphate + H+ + Undecaprenyl-diphospho-N-acetylmuramoyl-(N-acetylglucosamine)-L-alanyl-D-glutaminyl-L-lysyl-D-alanyl-D-alanine in the cytosol. Undecaprenyl-diphospho-N-acetylmuramoyl-(N-acetylglucosamine)- (EC 6.3.1.2), encoded by ADJ79_RS00400.
Subsystem: Peptidoglycan Metabolism

- UTP + Glucose-1-phosphate ⇌ PPi + UDP-glucose in the cytosol. UTP:alpha-D-glucose-1-phosphate uridylyltransferase (EC 2.7.7.9), encoded by ADJ79_RS03405.
Subsystem: Pentose and glucuronate interconversions

- ATP + D-Tagatose 6-phosphate ⇌ ADP + H+ + D-Tagatose 1,6-biphosphate in the cytosol. ATP:D-tagatose-6-phosphate 1-phosphotransferase (EC 2.7.1.11, 2.7.1.144, 2.7.1.56), encoded by ADJ79_RS01225 or ADJ79_RS03400.
Subsystem: Galactose metabolism

- ATP + Lipoate ⇌ PPi + Lipoyl-AMP in the cytosol. ATP:lipoate adenylyltransferase (EC 2.7.7.63), encoded by ADJ79_RS12595.
Subsystem: Lipoic acid metabolism

- 2 H+ + 2 O2- → O2 + H2O2 in the cytosol. Superoxide:superoxide oxidoreductase (EC 1.15.1.1), encoded by ADJ79_RS12355.
Subsystem: superoxide radicals degradation

- H2O + GTP → Formate + H+ + 7,8-Dihydroneopterin 3'-triphosphate in the cytosol. GTP 7,8-8,9-dihydrolase (EC 3.5.4.16), encoded by ADJ79_RS11405.
- 1-4-Dihydroxy-2-naphthoate + Farnesylfarnesylgeraniol → CO2 + PPi + 2-Demethylmenaquinol 8 in the cytosol. 1,4-dihydroxy-2-naphthoate octaprenyltransferase (EC 2.5.1.74), no gene assigned.
Subsystem: superpathway of chorismate metabolism

- Fumarate + Menaquinol 8 ⇌ Succinate + Menaquinone 8 in the cytosol. fumarate reductase (EC 1.3.99.1), encoded by ADJ79_RS02185 or (ADJ79_RS02175 and ADJ79_RS02180) or (ADJ79_RS02185 and ADJ79_RS02190).
- Fumarate + 2-Demethylmenaquinol 8 ⇌ Succinate + 2-Demethylmenaquinone 8 in the cytosol. fumarate reductase (EC 1.3.99.1), encoded by ADJ79_RS02185 or (ADJ79_RS02175 and ADJ79_RS02180) or (ADJ79_RS02185 and ADJ79_RS02190).
Subsystem: Citric Acid Cycle

- Phosphate + Acetyl-CoA ⇌ CoA + Acetylphosphate in the cytosol. acetyl-CoA:phosphate acetyltransferase (EC 2.3.1.8), encoded by ADJ79_RS01325.
Subsystem: Taurine and hypotaurine metabolism

- NADH [cytosol] + 4.5 H+ [cytosol] + Ubiquinone-8 [cytosol] ⇌ NAD [cytosol] + 3.5 H+ [extracellular space] + Ubiquinol-8 [cytosol]. NADH dehydrogenase (ubiquinone-8 & 3.5 protons) (EC 1.6.5.3), encoded by ADJ79_RS09570 and ADJ79_RS09565 and ADJ79_RS09550 and ADJ79_RS09510 and ADJ79_RS09515 and ADJ79_RS09575 and ADJ79_RS09560 and ADJ79_RS09520 and ADJ79_RS09545 and ADJ79_RS09525 and ADJ79_RS09540 and ADJ79_RS09530 and ADJ79_RS09555.
Subsystem: Oxidoreduction of electron transfer metabolites

- Isopentenyldiphosphate + Farnesyldiphosphate → PPi + H+ + trans,trans,cis-Geranylgeranyl diphosphate in the cytosol. Farnesyl diphosphate:Isopentenyl diphosphate farnesyl cistransferase (EC 2.5.1.-), encoded by ADJ79_RS01625.
Subsystem: rubber biosynthesis

- Phosphate + Propionyl-CoA ⇌ CoA + Propionyl phosphate in the cytosol. propanoyl-CoA:phosphate propanoyltransferase (EC 2.3.1.-, 2.3.1.222, 2.3.1.8), encoded by ADJ79_RS01325.
- Methylisocitrate ⇌ H2O + cis-2-Methylaconitate in the cytosol. (2S,3R)-3-Hydroxybutane-1,2,3-tricarboxylate hydro-lyase (EC 4.2.1.99), encoded by ADJ79_RS02150.
Subsystem: Propanoate metabolism

- NAD + 4 H+ + (3S)-3-Hydroxyadipyl-CoA ⇌ NADH + 3-Oxoadipyl-CoA in the cytosol. (S)-3-hydroxyacyl-CoA:NAD+ oxidoreductase (EC 1.1.1.157, 1.1.1.35), encoded by ADJ79_RS11850.
- 2-Oxoglutarate + L-Phenylalanine ⇌ L-Glutamate + Phenylpyruvate in the cytosol. L-Phenylalanine:2-oxoglutarate aminotransferase (EC 2.6.1.1, 2.6.1.5, 2.6.1.57), encoded by ADJ79_RS11030 or ADJ79_RS02410 or ADJ79_RS11030.
Subsystem: Phenylalanine metabolism

- ADP [cytosol] + Phosphate [cytosol] + 4 H+ [extracellular space] ⇌ H2O [cytosol] + ATP [cytosol] + 3 H+ [cytosol]. F(1)-ATPase (EC 3.6.3.14, 7.1.2.2), encoded by ADJ79_RS06950 and ADJ79_RS06965 and ADJ79_RS06960 and ADJ79_RS06955 and ADJ79_RS06945.
Subsystem: ATP biosynthesis

- S-Adenosyl-L-methionine + UroporphyrinogenIII ⇌ S-Adenosyl-homocysteine + H+ + Precorrin 1 in the cytosol. S-adenosyl-L-methionine:uroporphyrinogen-III C-methyltransferase (EC 2.1.1.107), encoded by ADJ79_RS11565.
- S-Adenosyl-L-methionine + Precorrin 1 ⇌ S-Adenosyl-homocysteine + Precorrin 2 in the cytosol. S-adenosyl-L-methionine:precorrin-1 C-methyltransferase (EC 2.1.1.107), encoded by ADJ79_RS11565.
Subsystem: adenosylcobalamin biosynthesis II (aerobic)

- ATP + CoA + Acetoacetate → PPi + AMP + H+ + Acetoacetyl-CoA in the cytosol. Acetoacetate:CoA ligase (AMP-forming) (EC 6.2.1.16), encoded by ADJ79_RS04910.
Subsystem: Butanoate metabolism

- Isopentenyldiphosphate + Geranylgeranyl diphosphate → PPi + H+ + pendp in the cytosol. geranylgeranyl-diphosphate:isopentenyl-diphosphate transtransferase (EC 2.5.1.81), encoded by ADJ79_RS09935.
Subsystem: ophiobolin F biosynthesis

- NAD + (R)-3-Hydroxybutanoate ⇌ NADH + H+ + Acetoacetate in the cytosol. (R)-3-Hydroxybutanoate:NAD+ oxidoreductase (EC 1.1.1.30), encoded by ADJ79_RS00455.
Subsystem: Synthesis and degradation of ketone bodies

- UDP-N-acetylglucosamine + Undecaprenylphosphate ⇌ UMP + Undecaprenyl diphospho N-acetyl-glucosamine in the cytosol. UDP-N-acetyl-D-glucosamine:undecaprenyl-phosphate N-acetyl-D-glucosamine phosphotransferase (EC 2.7.8.33), encoded by ADJ79_RS07360.
Subsystem: enterobacterial common antigen biosynthesis

- Succinate + Ubiquinone-8 ⇌ Fumarate + Ubiquinol-8 in the cytosol. fumarate reductase complex (i.e. FRD, involved in anaerobic respiration, repressed in aerobic respiration) (EC 1.3.5.1, 1.3.99.1), encoded by ADJ79_RS02185 or (ADJ79_RS02175 and ADJ79_RS02180) or (ADJ79_RS02185 and ADJ79_RS02190).
Subsystem: aerobic respiration I (cytochrome c)

- Isopentenyldiphosphate + pendp → PPi + H+ + all-trans-Hexaprenyl diphosphate in the cytosol. PPTT (EC 2.5.1.-, 2.5.1.33), encoded by ADJ79_RS09935.
Subsystem: Quinone Biosynthesis

- ATP + Glycerol ⇌ ADP + H+ + Glycerol-3-phosphate in the cytosol. ATP:glycerol 3-phosphotransferase (EC 2.7.1.30), encoded by ADJ79_RS09770.
Subsystem: Glycerolipid metabolism

- H2O + Pyruvate + Ubiquinone-8 → CO2 + Acetate + Ubiquinol-8 in the cytosol. pyruvic (cytochrome b1) dehydrogenase (EC 1.2.2.2, 1.2.5.1), encoded by ADJ79_RS01425.
Subsystem: pyruvate to cytochrome bo oxidase electron transfer

- ATP + CoA + ocdca → PPi + AMP + H+ + strcoa in the cytosol. acyl-coenzyme A ligase (EC 6.2.1.3), encoded by ADJ79_RS04910.
- ATP + CoA + Myristic acid → PPi + AMP + H+ + Myristoyl-CoA in the cytosol. acyl-coenzyme A ligase (EC 6.2.1.3), encoded by ADJ79_RS04910.
Subsystem: long-chain fatty acid activation

- NAD + 3-Hydroxyisobutyrate ⇌ NADH + H+ + 3-Oxo-2-methylpropanoate in the cytosol. 3-Hydroxy-2-methylpropanoate:NAD+ oxidoreductase (EC 1.1.1.31), encoded by ADJ79_RS11850.
- NAD + 2-Isopropylmalate → NADH + CO2 + 4MOP in the cytosol. 3-isopropylmalate dehydrogenase, no gene assigned.
Subsystem: Valine, leucine, and isoleucine metabolism

- Fumarate + FADH2 → FAD + Succinate + H+ in the cytosol. Succinate:(acceptor) oxidoreductase (EC 1.3.99.1), encoded by ADJ79_RS02175 or ADJ79_RS02180 or (ADJ79_RS02185 and ADJ79_RS02190).
Subsystem: Carbon fixation pathways in prokaryotes

- NAD + CoA + 2-Oxoglutarate ⇌ NADH + CO2 + Succinyl-CoA in the cytosol. 2-Oxoglutarate dehydrogenase complex (EC 1.2.1.M9, 1.2.4.2, 1.8.1.4), encoded by ADJ79_RS10065 or ADJ79_RS10050 or ADJ79_RS10060.
Subsystem: superpathway of cytosolic glycolysis (plants), pyruvate dehydrogenase and TCA cycle

- H+ [extracellular space] + K+ [cytosol] ⇌ H+ [cytosol] + K+ [extracellular space]. potassium transport out via proton antiport (EC 2.A.37.-.-), encoded by (ADJ79_RS04130 and ADJ79_RS02475) or ADJ79_RS06345.
Subsystem: Channel-type facilitator

- AMP + Triphosphate ⇌ ADP + PPi in the cytosol. adenylate kinase (Inorganic triphosphate), encoded by ADJ79_RS09445.
Subsystem: Nucleotide Metabolism

- H2O + 4-Nitrophenyl phosphate → Phosphate + PNP in the cytosol. 4-Nitrophenyl phosphate phosphohydrolase (EC 3.1.3.1, 3.1.3.2, 3.1.3.41), encoded by ADJ79_RS12195 and ADJ79_RS12180 and ADJ79_RS12205 and ADJ79_RS00295 and ADJ79_RS12200 and ADJ79_RS00310.
Subsystem: Aminobenzoate degradation

- NADP + H+ + Reducedferredoxin ⇌ NADPH + Oxidizedferredoxin in the cytosol. Ferredoxin:NADP+ oxidoreductase (EC 1.18.1.2), encoded by ADJ79_RS01560.
Subsystem: Respiration

- ATP + Sedoheptulose7-phosphate ⇌ ADP + H+ + Sedoheptulose 1,7-bisphosphate in the cytosol. ATP:Sedoheptulose 7-phosphate 1-phosphotransferase (EC 2.7.1.11), encoded by ADJ79_RS03400.
Subsystem: sedoheptulose bisphosphate bypass

- ATP + CoA + octadecenoate → PPi + AMP + Octadecenoyl-CoA in the cytosol. fatty-acid--CoA ligase (octadecenoate), encoded by ADJ79_RS04910.
Subsystem: Fatty acid activation

- NAD + CoA + 4MOP → NADH + CO2 + Isovaleryl-CoA in the cytosol. 4-methyl-2-oxopentanoate:NAD+ oxidoreductase (CoA-mehtylpropanoylating) (EC 1.2.1.25), no gene assigned.
Subsystem: L-leucine degradation I

- 3 H+ + kdo2-lipid a + ADP-L-glycero-D-manno-heptose → ADP + heptosyl-kdo2-lipidA in the cytosol. heptosyltransferase I (LPS core synthesis) (EC 2.4.-.-), no gene assigned.
- ADP-L-glycero-D-manno-heptose + heptosyl-kdo2-lipidA → ADP + heptosyl-heptosyl-kdo2-lipidA in the cytosol. heptosyltransferase II (LPS core synthesis) (EC 2.-.-.-), no gene assigned.
Subsystem: Lipid A-core biosynthesis (E. coli K-12)

- Pyruvate + L-Aspartate4-semialdehyde → 2 H2O + H+ + Dihydrodipicolinate in the cytosol. L-Aspartate-4-semialdehyde hydro-lyase (adding pyruvate and cyclizing) (EC 4.2.1.52), no gene assigned.
Subsystem: L-lysine biosynthesis I

- H2O + NADP + p-Hydroxybenzaldehyde → NADPH + 2 H+ + 4-Hydroxybenzoate in the cytosol. 4-Hydroxybenzaldehyde:NADP+ oxidoreductase (EC 1.2.1.7), no gene assigned.
Subsystem: Toluene degradation

- NAD + CoA + 3MOP → NADH + CO2 + 2-Methylbutyryl-CoA in the cytosol. (S)-3-methyl-2-oxopentanoate:NAD+ 2-oxidoreductase (CoA-methylbutanoylating) (EC 1.2.1.-, 1.2.1.25), no gene assigned.
Subsystem: L-isoleucine degradation I

- NAD + CoA + ACTN → NADH + Acetyl-CoA + H+ + Acetaldehyde in the cytosol. acetyl-CoA:acetoin O-acetyltransferase (EC 2.3.1.190), no gene assigned.
Subsystem: acetoin degradation

- NADPH + NH3 + 2 H+ + tetrahydrodipicolinate → NADP + meso-2,6-Diaminopimelate in the cytosol. diaminopimelate dehydrogenase, no gene assigned.
Subsystem: Threonine and Lysine Metabolism

- 2 H2O + NADP + Octadecenoyl-CoA → NADPH + O2 + 2 H+ + strcoa in the cytosol. stearoyl-CoA desaturase (n-C18:0CoA -> n-C18:1CoA), no gene assigned.
Subsystem: Fatty Acid Metabolism